Organism: Amborella trichopoda
Source: MapMan bin assignment (PLAZA 5.0)

Genes assigned to this bin (1):
- ATR0757G010

MapMan bin: Carbohydrate metabolism > trehalose metabolism > trehalase
Identifier: 3.3.3
Parent bin: Carbohydrate metabolism > trehalose metabolism
